Organism: Phaeocystidibacter luteus. Proteins placed by automatic annotation (unreviewed entries).

Sub-pathway: (S)-tetrahydrodipicolinate from L-aspartate
Step 1 of 4: aspartate kinase (EC 2.7.2.4). Genes: F8C67_09845 (A0A6N6RHB0)
  L-aspartate + ATP = 4-phospho-L-aspartate + ADP [RHEA:23776]
Step 2 of 4: aspartate-semialdehyde dehydrogenase (EC 1.2.1.11). Genes: asd (F8C67_04200, A0A6N6RHZ9)
  L-aspartate 4-semialdehyde + phosphate + NADP(+) = 4-phospho-L-aspartate + NADPH + H(+) [RHEA:24284]
Step 3 of 4: 4-hydroxy-tetrahydrodipicolinate synthase (EC 4.3.3.7). Genes: dapA (F8C67_01715, A0A6N6RLM7)
  L-aspartate 4-semialdehyde + pyruvate = (2S,4S)-4-hydroxy-2,3,4,5-tetrahydrodipicolinate + H2O + H(+) [RHEA:34171]

Sub-pathway: DL-2,6-diaminopimelate from LL-2,6-diaminopimelate
Step 1 of 1: diaminopimelate epimerase (EC 5.1.1.7). Genes: dapF (F8C67_02740, A0A6N6RMA1)
  (2S,6S)-2,6-diaminopimelate = meso-2,6-diaminopimelate [RHEA:15393]

Sub-pathway: L-lysine from DL-2,6-diaminopimelate
Step 1 of 1: diaminopimelate decarboxylase (EC 4.1.1.20). Genes: lysA (F8C67_09855, A0A6N6RHW2)
  meso-2,6-diaminopimelate + H(+) = L-lysine + CO2 [RHEA:15101]

Pathway: L-lysine biosynthesis via DAP pathway (amino-acid biosynthesis) in Phaeocystidibacter luteus.
